AMP biosynthesis via de novo pathway in Aspergillus violaceofuscus CBS 115571

Class: Purine metabolism. Proteins placed by automatic annotation (unreviewed entries).

Sub-pathway: AMP from IMP
Step 1 of 2: adenylosuccinate synthase (EC 6.3.4.4). Genes: BO99DRAFT_398900 (A0A2V5HHF0)
  IMP + L-aspartate + GTP = N(6)-(1,2-dicarboxyethyl)-AMP + GDP + phosphate + 2 H(+) [RHEA:15753]
Step 2 of 2: adenylosuccinate lyase (EC 4.3.2.2). Genes: BO99DRAFT_405019 (A0A2V5GYF2)
  N(6)-(1,2-dicarboxyethyl)-AMP = fumarate + AMP [RHEA:16853]
  (2S)-2-[5-amino-1-(5-phospho-beta-D-ribosyl)imidazole-4-carboxamido]succinate = 5-amino-1-(5-phospho-beta-D-ribosyl)imidazole-4-carboxamide + fumarate [RHEA:23920]
